# Cell division > cell cycle organisation > chromatin condensation > condensin I/II complex > condensin-I-specific components

Organism: Marchantia polymorpha
Source: MapMan bin assignment (MapMan store resource 538)

Cell division > cell cycle organisation > chromatin condensation > condensin I/II complex > condensin-I-specific components > component CAP-D2A (1):
- mapoly0022s0167

Cell division > cell cycle organisation > chromatin condensation > condensin I/II complex > condensin-I-specific components > component CAP-G (1):
- mapoly0032s0119

Cell division > cell cycle organisation > chromatin condensation > condensin I/II complex > condensin-I-specific components > regulatory Kleisin component CAP-H (1):
mapoly0002s0133

Identifier: 13.2.2.1.3
Parent bin: Cell division > cell cycle organisation > chromatin condensation > condensin I/II complex
Child terms with annotated genes: Cell division > cell cycle organisation > chromatin condensation > condensin I/II complex > condensin-I-specific components > component CAP-D2A (1); Cell division > cell cycle organisation > chromatin condensation > condensin I/II complex > condensin-I-specific components > component CAP-G (1); Cell division > cell cycle organisation > chromatin condensation > condensin I/II complex > condensin-I-specific components > regulatory Kleisin component CAP-H (1)
